Organism: Physcomitrium patens
Source: MapMan bin assignment (MapMan store resource 542)

Genes assigned to this bin (1):
- q6yxn7|q6yxn7_phypa

MapMan bin: Photosynthesis > photophosphorylation > photosystem II > PS-II complex > reaction center complex > component D1/PsbA
Identifier: 1.1.1.2.1.1
Parent bin: Photosynthesis > photophosphorylation > photosystem II > PS-II complex > reaction center complex
